UDP-alpha-D-glucuronate biosynthesis in Phytophthora cactorum

Class: Nucleotide-sugar biosynthesis. Proteins placed by automatic annotation (unreviewed entries).

Sub-pathway: UDP-alpha-D-glucuronate from UDP-alpha-D-glucose
Step 1 of 1: UDP-glucose 6-dehydrogenase (EC 1.1.1.22). Genes: PC110_g8861 (A0A329SDF7)
  UDP-alpha-D-glucose + 2 NAD(+) + H2O = UDP-alpha-D-glucuronate + 2 NADH + 3 H(+) [RHEA:23596]
